Organism: Vibrio hangzhouensis. Proteins placed by automatic annotation (unreviewed entries).

Other members. Genes: lspA (SAMN04488244_103133, A0A1H5UEH0)

Pathway: lipoprotein biosynthesis (signal peptide cleavage) (protein modification) in Vibrio hangzhouensis.
